Fluorobenzoate degradation - Polystyrenella longa
KEGG pathway plon00364
Organism: Polystyrenella longa (Prokaryotes > Bacteria > Planctomycetota > Polystyrenella)
The steps and any description are KEGG's general ones. This genome's genes are matched to them by orthology.
Only part of this genome's gene assignments is listed here.
Class: Metabolism > Xenobiotics biodegradation and metabolism

Reactions
5-Fluoromuconolactone => 2-Maleylacetate. 5-Fluoromuconolactone + H2O <=> 2-Maleylacetate + Hydrofluoric acid (R08120, EC 3.1.1.45). Catalysed by carboxymethylenebutenolidase: clcD (Pla110_40430).
4-Fluoromuconolactone => 2-Maleylacetate. 4-Fluoromuconolactone + H2O <=> 2-Maleylacetate + Hydrofluoric acid (R08121, EC 3.1.1.45). Catalysed by carboxymethylenebutenolidase: clcD.
